Organism: Pheucticus melanocephalus. Proteins placed by automatic annotation (unreviewed entries).

Member: purine-nucleoside phosphorylase (EC 2.4.2.1). Genes: Pnp_0 (PHEMEL_R09041, A0A7K7DMT9)
  guanosine + phosphate = alpha-D-ribose 1-phosphate + guanine [RHEA:13233]
  inosine + phosphate = alpha-D-ribose 1-phosphate + hypoxanthine [RHEA:27646]
  2'-deoxyguanosine + phosphate = 2-deoxy-alpha-D-ribose 1-phosphate + guanine [RHEA:27738]
  2'-deoxyinosine + phosphate = 2-deoxy-alpha-D-ribose 1-phosphate + hypoxanthine [RHEA:27750]

Pathway: purine nucleoside salvage (purine metabolism) in Pheucticus melanocephalus.
